Thiamine biosynthesis in Alloyangia pacifica YSBP01

Genome GCF_003111685.1 (Alphaproteobacteria); 5 of 11 orthologous groups present.

- ThiD, Hydroxymethylpyrimidine/phosphomethylpyrimidine kinase (COG0351; EC 2.7.1.49;EC 2.7.4.7): CEW88_RS22560 (WP_108970642.1, 266 aa)
- ThiS, Sulfur carrier protein ThiS (COG2104): CEW88_RS22550 (WP_108970640.1, 64 aa)
- ThiE, Thiamine monophosphate synthase (COG0352; EC 2.5.1.3): CEW88_RS08935 (WP_108966054.1, 206 aa), CEW88_RS22540 (WP_108970638.1, 198 aa)
- ThiG, Thiazole synthase ThiGH, ThiG subunit (COG2022; EC 2.8.1.10): CEW88_RS22545 (WP_108970639.1, 256 aa)
- ThiN, Thiamine pyrophosphokinase (COG1564; EC 2.7.6.2): CEW88_RS03525 (WP_108964707.1, 229 aa)
Not found in this genome: ThiC (COG0422), ThiI (COG0301), ThiH (COG1060), ThiL (COG0611), ThiM (COG2145), ThiR (COG1992)
